# X-linked deafness 7

Organism: Mus musculus
Source: Rat Genome Database disease ontology annotations
Evidence codes: ISO sequence orthology

An X-linked nonsyndromic deafness characterized by congenital, bilateral, mixed or conductive hearing loss and other ear anomalies that has material basis in homozygous or hemizygous mutation in the GPRASP2 gene on chromosome Xq22.1.

Genes annotated directly (1):
- Gprasp2 (G protein-coupled receptor associated sorting protein 2): ISO from OMIM

Identifier: DOID:0111738
Synonyms: DFNX7; GPRASP2-RELATED CONDITION; X-linked external auditory canal atresia-dilated internal auditory canal-facial dysmorphism syndrome
Parent terms: is a X-linked nonsyndromic deafness
